Wybutosine-tRNA(Phe) biosynthesis in Achlya hypogyna

Class: tRNA modification. Proteins placed by automatic annotation (unreviewed entries).

Member: tRNA 4-demethylwyosine synthase (AdoMet-dependent) (EC 4.1.3.44). Genes: ACHHYP_10498 (A0A1V9YLA3)
  N(1)-methylguanosine(37) in tRNA(Phe) + pyruvate + S-adenosyl-L-methionine = 4-demethylwyosine(37) in tRNA(Phe) + 5'-deoxyadenosine + L-methionine + CO2 + H2O [RHEA:36347]
Member: tRNA(Phe) 7-[(3-amino-3-carboxypropyl)-4-demethylwyosine(37)-N(4)]-methyltransferase (EC 2.1.1.282); tRNA(Phe) (4-demethylwyosine(37)-C(7)) aminocarboxypropyltransferase (EC 2.5.1.114). Genes: ACHHYP_00337 (A0A1V9ZUQ2)
  4-demethyl-7-[(3S)-3-amino-3-carboxypropyl]wyosine(37) in tRNA(Phe) + S-adenosyl-L-methionine = 7-[(3S)-3-amino-3-carboxypropyl]wyosine(37) in tRNA(Phe) + S-adenosyl-L-homocysteine + H(+) [RHEA:36635]
  4-demethylwyosine(37) in tRNA(Phe) + S-adenosyl-L-methionine = 4-demethyl-7-[(3S)-3-amino-3-carboxypropyl]wyosine(37) in tRNA(Phe) + S-methyl-5'-thioadenosine + H(+) [RHEA:36355]
